UMP biosynthesis via de novo pathway in Horornis vulcanius

Class: Pyrimidine metabolism. Proteins placed by automatic annotation (unreviewed entries).

Sub-pathway: orotate from (S)-dihydroorotate (quinone route)
Step 1 of 1: dihydroorotate dehydrogenase (quinone) (EC 1.3.5.2). Genes: Dhodh (HORVUL_R01213, A0A7L3MT01)
  (S)-dihydroorotate + a quinone = orotate + a quinol [RHEA:30187]

Sub-pathway: UMP from orotate
Step 2 of 2: orotidine-5'-phosphate decarboxylase (EC 4.1.1.23); orotate phosphoribosyltransferase (EC 2.4.2.10). Genes: Umps (HORVUL_R02458, A0A7L3MA45)
  orotidine 5'-phosphate + H(+) = UMP + CO2 [RHEA:11596]
  orotidine 5'-phosphate + diphosphate = orotate + 5-phospho-alpha-D-ribose 1-diphosphate [RHEA:10380]
